S-adenosyl-L-methionine biosynthesis in Megasphaera cerevisiae DSM 20462

Class: Amino-acid biosynthesis. Proteins placed by automatic annotation (unreviewed entries).

Sub-pathway: S-adenosyl-L-methionine from L-methionine
Step 1 of 1: methionine adenosyltransferase (EC 2.5.1.6). Genes: metK (AB840_00555, A0A0J6X168)
  L-methionine + ATP + H2O = S-adenosyl-L-methionine + phosphate + diphosphate [RHEA:21080]

Not placed at a step:
Other members. Genes: AB840_04715 (A0A0J6WU70)
